# Autophagy - animal - Lepidochelys kempii (Atlantic ridley)
KEGG pathway lkp04140
Organism: Lepidochelys kempii (Atlantic ridley) (Eukaryotes > Animals > Reptiles > Testudines)
Projected from a reference pathway through KEGG orthologs, so not all of it need apply to this organism.
Only part of this genome's gene assignments is listed here.
Class: Cellular Processes > Transport and catabolism

[Interactions and regulation (reference wiring, genes placed by orthology)]
* The complex of IGF1R + INS activates IRS1/IRS2/IRS4.
* The complex of IGF1R + INS indirectly activates HRAS group (HRAS, KRAS, NRAS, MRAS, RRAS, RRAS2).
* IRS1/IRS2/IRS4 activates PIK3CD group (PIK3CD, PIK3CA, PIK3CB, PIK3R2, PIK3R1, PIK3R3).
* PIK3CD group activates Phosphatidylinositol-3,4,5-trisphosphate by phosphorylation.
* Phosphatidylinositol-3,4,5-trisphosphate activates PDPK1.
* PDPK1 activates AKT2/AKT3/AKT1 by phosphorylation.
* AKT2/AKT3/AKT1 inhibits the complex of TSC2 + TSC1 by phosphorylation.
* The complex of TSC2 + TSC1 inhibits RHEB.
* RHEB activates the complex of RPTOR + ARFGAP1/DEPTOR + MTOR + MLST8.
* The complex of RPTOR + ARFGAP1/DEPTOR + MTOR + MLST8 activates IGBP1 and RPS6KB1/RPS6KB2.
* The complex of RPTOR + ARFGAP1/DEPTOR + MTOR + MLST8 inhibits ULK1/ULK2 and ATG13 by phosphorylation.
* RPS6KB1/RPS6KB2 indirectly inhibits IRS1/IRS2/IRS4.
* IGBP1 activates PPP2CB/PPP2CA.
* PPP2CB/PPP2CA inhibits ULK1/ULK2 by dephosphorylation.
* ULK1/ULK2 activates ATG2B/ATG2A, RB1CC1, ATG13, BECN1 and SMCR8 by phosphorylation.
* ULK1/ULK2 activates ATG14.
* ULK1/ULK2 binds ATG101.
* ATG13 activates ATG9A, ATG14 and VMP1.
* ATG13 binds RB1CC1 and ATG101.
* RB1CC1 activates ATG16L1/ATG16L2.
* VMP1 activates BECN1.
* BECN1 activates NRBF2 and PIK3C3.
* NRBF2 activates PIK3C3.
* PIK3C3 activates 1-Phosphatidyl-D-myo-inositol by phosphorylation.
* ATG14 activates NRBF2.
* ATG14 binds BECN1.
* ATG2B/ATG2A binds WIPI1 group (WIPI1, WIPI2, WDR45B, WDR45).
* WIPI1 group activates ATG16L1/ATG16L2.
* HRAS group indirectly activates PDPK1.
* HRAS group activates RAF1.
* RAF1 activates MAP2K1/MAP2K2 by phosphorylation.
* MAP2K1/MAP2K2 activates MAPK1/MAPK3 by phosphorylation.
* MAPK1/MAPK3 activates the complex of TSC2 + TSC1 by phosphorylation.
* PTEN inhibits Phosphatidylinositol-3,4,5-trisphosphate by dephosphorylation.
* ARFGAP1/DEPTOR inhibits MTOR.
* The complex of TBK1 + TANK activates SMCR8 by phosphorylation.
* The complex of C9orf72 + WDR41 + SMCR8 activates RAB8A.
* RAB8A binds GDP.
* RAB8A binds GTP.
* RAB8A activates SQSTM1.
* RAB1A/140902074 [RAB1A] activates C9orf72.
* C9orf72 binds ULK1/ULK2, ATG13 and RB1CC1.
* HIF1A indirectly activates DDIT4 and BNIP3.
* BNIP3 inhibits RHEB and the complex of BCL2 + BCL2L1.
* The complex of BCL2 + BCL2L1 inhibits BECN1.
* DDIT4 activates the complex of TSC2 + TSC1.
* PRKCD activates MAPK10/MAPK8/MAPK9.
* MAPK10/MAPK8/MAPK9 inhibits the complex of BCL2 + BCL2L1 by phosphorylation.
* The complex of 140917575 [RRAGA_B] + RRAGC/RRAGD activates the complex of RPTOR + ARFGAP1/DEPTOR + MTOR + MLST8.
* MLST8 binds MTOR.
* STK11 activates PRKAA1/PRKAA2 by phosphorylation.
* PRKAA1/PRKAA2 activates the complex of TSC2 + TSC1 by phosphorylation.
* PRKAA1/PRKAA2 inhibits RPTOR by phosphorylation.
* RPTOR binds MTOR.
* CAMKK2 activates PRKAA1/PRKAA2 by phosphorylation.
* MAP3K7 activates PRKAA1/PRKAA2 by phosphorylation.
* 140900691 [PKA]/140900709 [PKA] inhibits PRKAA1/PRKAA2, ULK1/ULK2, ATG13 and GABARAPL2 group (GABARAPL2, GABARAPL1, GABARAP, MAP1LC3B, MAP1LC3A, MAP1LC3C, 140901077 [MAP1LC], 140914423 [MAP1LC]) by phosphorylation.
* ITPR1 inhibits BECN1.
* TRAF6 activates ULK1/ULK2 by ubiquitination.
* TP53INP2 activates VMP1 and GABARAPL2 group.
* STX17 activates ATG14.
* SUPT20H activates ATG9A.
* SH3GLB1 activates UVRAG and ATG9A.
* UVRAG indirectly inhibits ATG14.
* UVRAG activates RUBCN and BECN1.
* RUBCN indirectly inhibits PIK3C3.
* ERN1/ERN2 indirectly activates MAPK10/MAPK8/MAPK9.
* EIF2AK3 phosphorylates EIF2S1.
* DAPK2 group (DAPK2, DAPK3, DAPK1, 140902549 [DAPK]) activates BECN1 by phosphorylation.
* BAD inhibits the complex of BCL2 + BCL2L1.
* HMGB1 activates BECN1.
* PIK3R4 activates PIK3C3.
* MTMR3/MTMR4 inhibits 1-Phosphatidyl-1D-myo-inositol 3-phosphate by dephosphorylation.
* 1-Phosphatidyl-1D-myo-inositol 3-phosphate activates WIPI1 group and ZFYVE1.
* MTMR14 inhibits 1-Phosphatidyl-1D-myo-inositol 3-phosphate by dephosphorylation.
* ATG7 activates ATG12 and GABARAPL2 group.
* ATG12 binds ATG5.
* ATG10 activates ATG12.
* ATG16L1/ATG16L2 binds the complex of ATG5 + ATG12.
* RAB33B activates ATG16L1/ATG16L2.
* The complex of ATG12 + ATG5 + ATG16L1/ATG16L2 activates ATG3.
* The complex of ATG12 + ATG5 + ATG16L1/ATG16L2 indirectly activates GABARAPL2 group.
* ATG3 activates GABARAPL2 group.
* PRKCQ indirectly activates GABARAPL2 group.
* ATG4D group (ATG4D, ATG4C, ATG4B, ATG4A) activates GABARAPL2 group.
* CFLAR inhibits ATG3.
* Phosphatidylethanolamine binds GABARAPL2 group.
* GABARAPL2 group binds SQSTM1 group (SQSTM1, NBR1, OPTN, CALCOCO2, TAX1BP1, WDFY3).
* SQSTM1 group binds UBA52 group (UBA52, RPS27A, UBC, UBB).
* STX17 binds SNAP29.
* SNAP29 binds VAMP8.
* YKT6 binds SNAP29.
* SNAP29 binds STX7.
* GABARAPL2 group binds EPG5, PLEKHM1, VPS11 group (VPS11, VPS16, VPS18, VPS33A, VPS39, VPS41, 140901580 [VPS11]), BIRC6 and GORASP2/GORASP1.
* EPG5 binds RAB7A/RAB7B.
* GORASP2/GORASP1 binds LAMP1/LAMP2.
* VPS11 group binds RAB7A/RAB7B.
* PLEKHM1 binds RAB7A/RAB7B.

[Genes]
* PIK3C3 (140911101): phosphatidylinositol 3-kinase [K00914; EC 2.7.1.137]
* PIK3CD (140900047): phosphatidylinositol-4,5-bisphosphate 3-kinase catalytic subunit alpha/beta/delta [K00922; EC 2.7.1.153]
* PIK3CA (140917147): phosphatidylinositol-4,5-bisphosphate 3-kinase catalytic subunit alpha/beta/delta [K00922; EC 2.7.1.153]
* PIK3CB (140917363): phosphatidylinositol-4,5-bisphosphate 3-kinase catalytic subunit alpha/beta/delta [K00922; EC 2.7.1.153]
* PTEN (140914866): phosphatidylinositol-3,4,5-trisphosphate 3-phosphatase and dual-specificity protein phosphatase PTEN [K01110; EC 3.1.3.16, 3.1.3.48, 3.1.3.67]
* CTSB (140908486): cathepsin B [K01363; EC 3.4.22.1]
* 140903269: cathepsin L [K01365; EC 3.4.22.15]
* CTSL (140911612): cathepsin L [K01365; EC 3.4.22.15]
* CTSD (140912587): cathepsin D [K01379; EC 3.4.23.5]
* BAD (140915256): Bcl-2-antagonist of cell death [K02158]
* BCL2 (140907073): apoptosis regulator Bcl-2 [K02161]
* PIK3R2 (140903369): phosphoinositide-3-kinase regulatory subunit alpha/beta/delta [K02649]
* PIK3R1 (140911319): phosphoinositide-3-kinase regulatory subunit alpha/beta/delta [K02649]
* PIK3R3 (140916337): phosphoinositide-3-kinase regulatory subunit alpha/beta/delta [K02649]
* HRAS (140912550): GTPase HRas [K02833]
* UBA52 (140903177): ubiquitin-large subunit ribosomal protein L40e [K02927]
* RPS27A (140909605): ubiquitin-small subunit ribosomal protein S27Ae [K02977]
* TRAF6 (140912842): TNF receptor-associated factor 6 [K03175; EC 2.3.2.27]
* EIF2S1 (140912941): translation initiation factor 2 subunit 1 [K03237]
* 140900691: cAMP-dependent protein kinase catalytic subunit alpha-like [K04345; EC 2.7.11.11]
* 140900709: cAMP-dependent protein kinase catalytic subunit alpha [K04345; EC 2.7.11.11]
* RAF1 (140914447): RAF proto-oncogene serine/threonine-protein kinase [K04366; EC 2.7.11.1]
* MAP2K1 (140895107): mitogen-activated protein kinase kinase 1 [K04368; EC 2.7.12.2]
* MAP2K2 (140903397): mitogen-activated protein kinase kinase 2 [K04369; EC 2.7.12.2]
* MAPK1 (140898836): mitogen-activated protein kinase 1/3 [K04371; EC 2.7.11.24]
* MAPK3 (140912264): mitogen-activated protein kinase 1/3 [K04371; EC 2.7.11.24]
* PPP2CB (140910102): serine/threonine-protein phosphatase 2A catalytic subunit [K04382; EC 3.1.3.16]
* PPP2CA (140915622): serine/threonine-protein phosphatase 2A catalytic subunit [K04382; EC 3.1.3.16]
* MAP3K7 (140908862): mitogen-activated protein kinase kinase kinase 7 [K04427; EC 2.7.11.25]
* MAPK10 (140910200): mitogen-activated protein kinase 8/9/10 (c-Jun N-terminal kinase) [K04440; EC 2.7.11.24]
* MAPK8 (140914654): mitogen-activated protein kinase 8/9/10 (c-Jun N-terminal kinase) [K04440; EC 2.7.11.24]
* MAPK9 (140915584): mitogen-activated protein kinase 8/9/10 (c-Jun N-terminal kinase) [K04440; EC 2.7.11.24]
* AKT2 (140902128): RAC serine/threonine-protein kinase [K04456; EC 2.7.11.1]
* AKT3 (140909290): RAC serine/threonine-protein kinase [K04456; EC 2.7.11.1]
* AKT1 (140913426): RAC serine/threonine-protein kinase [K04456; EC 2.7.11.1]
* INS (140913822): insulin [K04526]
* BCL2L1 (140896699): Bcl-2-like 1 (apoptosis regulator Bcl-X) [K04570]
* RPS6KB1 (140899530): ribosomal protein S6 kinase beta [K04688; EC 2.7.11.1]
* RPS6KB2 (140912447): ribosomal protein S6 kinase beta [K04688; EC 2.7.11.1]
* CFLAR (140895800): CASP8 and FADD-like apoptosis regulator [K04724]
* ITPR1 (140914101): inositol 1,4,5-triphosphate receptor type 1 [K04958]
* IGF1R (140895067): insulin-like growth factor 1 receptor [K05087; EC 2.7.10.1]
* TBK1 (140905154): TANK-binding kinase 1 [K05410; EC 2.7.11.10]
* PRKCD (140914478): novel protein kinase C delta type [K06068; EC 2.7.11.13]
* PDPK1 (140918025): 3-phosphoinositide dependent protein kinase-1 [K06276; EC 2.7.11.1]
* LAMP1 (140913650): lysosomal-associated membrane protein 1/2 [K06528]
* LAMP2 (140917775): lysosomal-associated membrane protein 1/2 [K06528]
* IRS2 (140913350): insulin receptor substrate 2 [K07187]
* IRS4 (140917754): insulin receptor substrate 2 [K07187]
* PRKAA1 (140911232): 5'-AMP-activated protein kinase, catalytic alpha subunit [K07198; EC 2.7.11.31]
* PRKAA2 (140916236): 5'-AMP-activated protein kinase, catalytic alpha subunit [K07198; EC 2.7.11.31]
* MTOR (140900152): serine/threonine-protein kinase mTOR [K07203; EC 2.7.11.1]
* RPTOR (140898363): regulatory associated protein of mTOR [K07204]
* TSC1 (140899071): tuberous sclerosis 1 [K07206]
* TSC2 (140918075): tuberous sclerosis 2 [K07207]
* RHEB (140907810): Ras homolog enriched in brain [K07208]
* STK11 (140903261): serine/threonine-protein kinase 11 [K07298; EC 2.7.11.1]
* CAMKK2 (140898490): calcium/calmodulin-dependent protein kinase kinase 2 [K07359; EC 2.7.11.17]
* KRAS (140900502): GTPase KRas [K07827]
* NRAS (140901405): GTPase NRas [K07828]
* RRAS (140902077): Ras-related protein R-Ras2 [K07830]
* RRAS2 (140912666): Ras-related protein R-Ras2 [K07830]
* MRAS (140895423): Ras-related protein M-Ras [K07831]
* 140902074: Ras-related protein Rab-1A [K07874]
* RAB1A (140909662): Ras-related protein Rab-1A [K07874]
* RAB7A (140914175): Ras-related protein Rab-7A [K07897; EC 3.6.5.2]
* RAB7B (140901273): Ras-related protein Rab-7B [K07898]
* RAB8A (140903321): Ras-related protein Rab-8A [K07901]
* RAB33B (140910400): Ras-related protein Rab-33B [K07920]
* MLST8 (140918065): target of rapamycin complex subunit LST8 [K08266]
* HIF1A (140913462): hypoxia-inducible factor 1 alpha [K08268]
* ULK2 (140899817): serine/threonine-protein kinase ULK2 [K08269; EC 2.7.11.1]
* DDIT4 (140914844): DNA-damage-inducible transcript 4 [K08270]
* ATG13 (140912902): autophagy-related protein 13 [K08331]
* PIK3R4 (140907396): phosphoinositide-3-kinase, regulatory subunit 4 [K08333; EC 2.7.11.1]
* BECN1 (140903978): beclin [K08334]
* ATG12 (140911526): ubiquitin-like protein ATG12 [K08336]
* ATG7 (140914456): ubiquitin-like modifier-activating enzyme ATG7 [K08337]
* ATG5 (140908895): autophagy-related protein 5 [K08339]
* GABARAPL2 (140896490): GABA(A) receptor-associated protein [K08341]
* GABARAPL1 (140898741): GABA(A) receptor-associated protein [K08341]
* GABARAP (140904185): GABA(A) receptor-associated protein [K08341]
* ATG4D (140901018): cysteine protease ATG4 [K08342; EC 3.4.22.-]
* ATG4C (140916211): cysteine protease ATG4 [K08342; EC 3.4.22.-]
* ATG4B (140917479): cysteine protease ATG4 [K08342; EC 3.4.22.-]
* ATG4A (140917756): cysteine protease ATG4 [K08342; EC 3.4.22.-]
* ATG3 (140896447): ubiquitin-like-conjugating enzyme ATG3 [K08343]
* STX7 (140909023): syntaxin 7 [K08488]
* STX17 (140907182): syntaxin 17 [K08491]
* SNAP29 (140898555): synaptosomal-associated protein 29 [K08509]
* VAMP8 (140903612): vesicle-associated membrane protein 8 [K08512]
* YKT6 (140903699): synaptobrevin homolog YKT6 [K08516]
* UBC (140898488): ubiquitin B/C [K08770]
* UBB (140899630): ubiquitin B/C [K08770]
* DAPK2 (140894844): death-associated protein kinase [K08803; EC 2.7.11.1]
* 140902549: death-associated protein kinase [K08803; EC 2.7.11.1]
* DAPK3 (140903102): death-associated protein kinase [K08803; EC 2.7.11.1]
* DAPK1 (140911613): death-associated protein kinase [K08803; EC 2.7.11.1]
* ERN1 (140898315): serine/threonine-protein kinase/endoribonuclease IRE1 [K08852; EC 2.7.11.1, 3.1.26.-]
* ERN2 (140918043): serine/threonine-protein kinase/endoribonuclease IRE1 [K08852; EC 2.7.11.1, 3.1.26.-]
* EIF2AK3 (140910861): eukaryotic translation initiation factor 2-alpha kinase 3 [K08860; EC 2.7.11.1]
* MAP1LC3B (140896397): microtubule-associated protein 1 light chain [K10435]
* MAP1LC3A (140897347): microtubule-associated protein 1 light chain [K10435]
* 140901077: microtubule-associated protein 1 light chain [K10435]
* MAP1LC3C (140908301): microtubule-associated protein 1 light chain [K10435]
* 140914423: microtubule-associated protein 1 light chain [K10435]
* BIRC6 (140909344): baculoviral IAP repeat-containing protein 6 (apollon) [K10586; EC 2.3.2.23]
* HMGB1 (140910374): high mobility group protein B1 [K10802]
* SH3GLB1 (140916106): endophilin-B1 [K11248]
* TANK (140895576): TRAF family member-associated NF-kappa-B activator [K12650]
* SQSTM1 (140915570): sequestosome 1 [K14381]
* BNIP3 (140914931): BCL2/adenovirus E1B 19 kDa protein-interacting protein 3 [K15464]
* IRS1 (140917331): insulin receptor substrate 1 [K16172]
* 140917575: Ras-related GTP-binding protein A/B [K16185]
* RRAGC (140900560): Ras-related GTP-binding protein C/D [K16186]
* RRAGD (140908834): Ras-related GTP-binding protein C/D [K16186]
* RB1CC1 (140906714): RB1-inducible coiled-coil protein 1 [K17589]
* ZFYVE1 (140912992): zinc finger FYVE domain-containing protein 1 [K17603]
* IGBP1 (140917677): immunoglobulin-binding protein 1 [K17606]
* ATG10 (140911412): ubiquitin-like-conjugating enzyme ATG10 [K17888]
* ATG14 (140913501): beclin 1-associated autophagy-related key regulator [K17889]
* ATG16L1 (140917405): autophagy-related protein 16-1 [K17890]
* ATG2B (140913349): autophagy-related protein 2 [K17906]
* ATG2A (140914350): autophagy-related protein 2 [K17906]
* ATG9A (140895364): autophagy-related protein 9 [K17907]
* WIPI1 (140898341): autophagy-related protein 18 [K17908]
* WIPI2 (140918156): autophagy-related protein 18 [K17908]
* NBR1 (140903991): next to BRCA1 gene 1 protein [K17987]
* PRKCQ (140905450): novel protein kinase C theta type [K18052; EC 2.7.11.13]
* MTMR3 (140898956): myotubularin-related protein 3/4 [K18082; EC 3.1.3.48, 3.1.3.64, 3.1.3.95]
* MTMR4 (140899754): myotubularin-related protein 3/4 [K18082; EC 3.1.3.48, 3.1.3.64, 3.1.3.95]
* MTMR14 (140913993): myotubularin-related protein 14 [K18086; EC 3.1.3.64, 3.1.3.95]
* RUBCN (140917068): run domain Beclin-1 interacting and cysteine-rich containing protein [K19330]
* ATG101 (140900748): autophagy-related protein 101 [K19730]
* OPTN (140905420): optineurin [K19946]
* VPS11 (140901578): vacuolar protein sorting-associated protein 11 [K20179]
* 140901580: vacuolar protein sorting-associated protein 11 [K20179]
* VPS16 (140910934): vacuolar protein sorting-associated protein 16 [K20180]
* VPS18 (140913061): vacuolar protein sorting-associated protein 18 [K20181]
* VPS33A (140898843): vacuolar protein sorting-associated protein 33A [K20182]
* VPS39 (140913032): Vam6/Vps39-like protein vacuolar protein sorting-associated protein 39 [K20183]
* VPS41 (140907289): vacuolar protein sorting-associated protein 41 [K20184]
* ARFGAP1 (140896925): DEP domain-containing mTOR-interacting protein [K20402]
* DEPTOR (140906400): DEP domain-containing mTOR-interacting protein [K20402]
* ATG16L2 (140907572): autophagy-related protein 16-2 [K20868]
* SUPT20H (140910655): transcription factor SPT20 homolog [K21245]
* NRBF2 (140914783): nuclear receptor-binding factor 2 [K21246]
* TP53INP2 (140897345): tumor protein p53-inducible nuclear protein 2 [K21247]
* VMP1 (140899535): vacuole membrane protein 1 [K21248]
* UVRAG (140907958): UV radiation resistance-associated gene protein [K21249]
* TAX1BP1 (140907501): Tax1-binding protein 1 [K21347]
* CALCOCO2 (140904096): calcium-binding and coiled-coil domain-containing protein 2 [K21348]
* ULK1 (140898745): serine/threonine-protein kinase ULK1 [K21357; EC 2.7.11.1]
* WDFY3 (140910197): WD repeat and FYVE domain-containing protein 3 [K22262]
* WDR45B (140897951): WD repeat-containing protein 45 [K22991]
* WDR45 (140901996): WD repeat-containing protein 45 [K22991]
* PLEKHM1 (140904026): pleckstrin homology domain-containing family M member 1 [K23282]
* C9orf72 (140911778): guanine nucleotide exchange protein C9orf72 [K23609]
* WDR41 (140911343): WD repeat-containing protein 41 [K23610]
* SMCR8 (140918108): guanine nucleotide exchange protein SMCR8 [K23611]
* EPG5 (140911107): ectopic P granules protein 5 [K23883]
* GORASP2 (140895631): Golgi reassembly-stacking protein [K26797]
* GORASP1 (140907825): Golgi reassembly-stacking protein [K26797]
